Organism: Glycine max
Source: PlantRegMap
Method: promoter motif matches that lie in conserved elements or pass the FunTFBS conservation filter

Targets with a functional binding site (FunTFBS) (158):
Glyma.01G006900, Glyma.01G009100, Glyma.01G044300, Glyma.01G053200, Glyma.01G072500, Glyma.01G075200, Glyma.01G090100, Glyma.01G097300, Glyma.01G112100, Glyma.01G153200, Glyma.01G234700, Glyma.02G013700, Glyma.02G041100, Glyma.02G106700, Glyma.02G129000, Glyma.02G129400, Glyma.02G132700, Glyma.02G159600, Glyma.02G254900, Glyma.02G255600, Glyma.02G303100, Glyma.03G022500, Glyma.03G033100, Glyma.03G064200, Glyma.03G080400,
Glyma.03G107900, Glyma.03G108200, Glyma.03G162500, Glyma.03G177300, Glyma.03G260500, Glyma.03G264000, Glyma.04G022800, Glyma.04G034800, Glyma.04G057700, Glyma.04G096000, Glyma.04G108500, Glyma.04G108600, Glyma.04G132000, Glyma.04G135600, Glyma.04G142900, Glyma.04G163700, Glyma.04G212000, Glyma.05G080100, Glyma.05G100300, Glyma.05G102000, Glyma.05G186800, Glyma.05G196700, Glyma.06G014100, Glyma.06G037600, Glyma.06G054900,
Glyma.06G154400, Glyma.06G165200, Glyma.06G230700, Glyma.06G260200, Glyma.06G290000, Glyma.06G309800, Glyma.06G315300, Glyma.07G108700, Glyma.07G133800, Glyma.07G150900, Glyma.07G184100, Glyma.07G215400, Glyma.07G227300, Glyma.08G009900, Glyma.08G018400, Glyma.08G067100, Glyma.08G161000, Glyma.08G210500, Glyma.08G232600, Glyma.08G241700, Glyma.08G344900, Glyma.09G003000, Glyma.09G003300, Glyma.09G052800, Glyma.09G084000,
Glyma.09G106000, Glyma.09G125000, Glyma.09G125100, Glyma.09G268200, Glyma.10G015400, Glyma.10G020400, Glyma.10G048300, Glyma.10G113200, Glyma.10G133400, Glyma.10G165900, Glyma.10G205200, Glyma.10G218300, Glyma.10G274800, Glyma.10G290400, Glyma.11G007800, Glyma.11G011000, Glyma.11G015900, Glyma.11G121300, Glyma.12G091700, Glyma.12G130800, Glyma.12G134700, Glyma.13G011400, Glyma.13G073900, Glyma.13G082100, Glyma.13G233200,
Glyma.13G245900, Glyma.13G277300, Glyma.13G293700, Glyma.13G327900, Glyma.13G347400, Glyma.14G032100, Glyma.14G061600, Glyma.14G064300, Glyma.14G080600, Glyma.15G023600, Glyma.15G026600, Glyma.15G035900, Glyma.15G036500, Glyma.15G077000, Glyma.15G211000, Glyma.15G226200, Glyma.15G256800, Glyma.15G258000, Glyma.15G259300, Glyma.16G021200, Glyma.16G025200, Glyma.16G041000, Glyma.16G091300, Glyma.16G111100, Glyma.16G144300,
Glyma.16G186900, Glyma.17G042700, Glyma.17G079300, Glyma.17G087300, Glyma.17G107900, Glyma.17G120800, Glyma.17G137100, Glyma.17G152700, Glyma.17G187800, Glyma.17G215100, Glyma.17G226800, Glyma.17G244800, Glyma.17G255600, Glyma.18G099100, Glyma.18G137900, Glyma.18G233700, Glyma.18G286100, Glyma.19G056800, Glyma.19G062900, Glyma.19G103700, Glyma.19G163800, Glyma.19G178000, Glyma.19G198100, Glyma.20G017300, Glyma.20G056800,
Glyma.20G064800, Glyma.20G089700, Glyma.20G162000, Glyma.20G200800, Glyma.20G245300, Glyma.U008400, Glyma.U017800, Glyma.U044900

Targets with a motif in a conserved element (734):
Glyma.10G226900, Glyma.10G036200, Glyma.04G254400, Glyma.04G213900, Glyma.02G174600, Glyma.03G258200, Glyma.17G233200, Glyma.08G168300, Glyma.15G246400, Glyma.11G200100, Glyma.12G010300, Glyma.12G137700, Glyma.06G263200, Glyma.07G081200, Glyma.06G001000, Glyma.15G111000, Glyma.12G027900, Glyma.09G004300, Glyma.20G103700, Glyma.08G151900, Glyma.14G025000, Glyma.10G228500, Glyma.06G299300, Glyma.05G054600, Glyma.04G254000,
Glyma.04G041900, Glyma.04G085500, Glyma.19G171700, Glyma.13G070500, Glyma.07G099100, Glyma.14G035200, Glyma.10G039900, Glyma.13G011500, Glyma.02G295300, Glyma.14G073100, Glyma.05G016400, Glyma.09G184500, Glyma.06G175500, Glyma.06G090500, Glyma.06G054200, Glyma.17G135800, Glyma.04G092000, Glyma.02G195600, Glyma.16G134600, Glyma.12G049400, Glyma.10G155000, Glyma.15G114000, Glyma.18G165100, Glyma.19G004200, Glyma.12G074300,
Glyma.17G113600, Glyma.14G067700, Glyma.13G012100, Glyma.19G136800, Glyma.11G136700, Glyma.04G215300, Glyma.13G013500, Glyma.07G021300, Glyma.07G069800, Glyma.18G006100, Glyma.13G199300, Glyma.04G066200, Glyma.13G279100, Glyma.04G240800, Glyma.10G090400, Glyma.18G288200, Glyma.09G005500, Glyma.13G367400, Glyma.11G230200, Glyma.12G054900, Glyma.06G036100, Glyma.04G109500, Glyma.04G091900, Glyma.07G195700, Glyma.13G101100,
Glyma.12G206300, Glyma.01G022000, Glyma.03G254400, Glyma.20G189500, Glyma.14G215800, Glyma.19G033500, Glyma.08G049500, Glyma.11G104100, Glyma.19G247400, Glyma.19G125900, Glyma.19G130300, Glyma.15G208000, Glyma.18G089800, Glyma.04G146400, Glyma.09G097700, Glyma.13G316800, Glyma.07G202500, Glyma.11G142400, Glyma.09G091000, Glyma.04G053900, Glyma.10G152900, Glyma.16G169800, Glyma.07G058200, Glyma.03G195800, Glyma.14G166500,
Glyma.18G246600, Glyma.U017900, Glyma.01G095300, Glyma.13G023200, Glyma.01G134100, Glyma.10G143600, Glyma.15G120100, Glyma.17G057300, Glyma.16G025000, Glyma.01G037300, Glyma.18G098200, Glyma.10G143900, Glyma.06G063800, Glyma.12G060400, Glyma.06G073200, Glyma.08G045600, Glyma.20G130700, Glyma.03G065800, Glyma.20G094400, Glyma.10G288500, Glyma.10G098800, Glyma.14G040400, Glyma.10G221800, Glyma.02G062400, Glyma.06G039000,
Glyma.17G046500, Glyma.13G022700, Glyma.01G039400, Glyma.19G043600, Glyma.13G024100, Glyma.16G075600, Glyma.09G211400, Glyma.13G003800, Glyma.13G011200, Glyma.06G314700, Glyma.20G054300, Glyma.08G322300, Glyma.09G169600, Glyma.12G202200, Glyma.01G198600, Glyma.03G013200, Glyma.13G333900, Glyma.15G077400, Glyma.20G088200, Glyma.11G043300, Glyma.07G019600, Glyma.02G215500, Glyma.12G091800, Glyma.04G041800, Glyma.20G228000,
Glyma.13G223700, Glyma.15G094800, Glyma.U022900, Glyma.03G190900, Glyma.04G053100, Glyma.12G235700, Glyma.05G081300, Glyma.12G117500, Glyma.01G093900, Glyma.05G026500, Glyma.18G123400, Glyma.10G136100, Glyma.15G034200, Glyma.03G028600, Glyma.13G013700, Glyma.02G257900, Glyma.05G116600, Glyma.07G067600, Glyma.12G098700, Glyma.08G220500, Glyma.17G082100, Glyma.01G020500, Glyma.10G109000, Glyma.09G223800, Glyma.04G253700,
Glyma.19G050700, Glyma.01G071300, Glyma.04G075400, Glyma.13G196300, Glyma.03G048000, Glyma.07G091000, Glyma.02G056800, Glyma.17G083700, Glyma.13G021100, Glyma.13G041700, Glyma.14G022100, Glyma.03G140000, Glyma.10G002100, Glyma.02G251000, Glyma.18G121800, Glyma.10G129900, Glyma.02G131100, Glyma.18G029500, Glyma.02G308100, Glyma.09G172500, Glyma.13G020900, Glyma.06G100900, Glyma.18G005700, Glyma.02G104200, Glyma.08G042700,
Glyma.16G011000, Glyma.04G044500, Glyma.20G103100, Glyma.11G182900, Glyma.04G149300, Glyma.11G001700, Glyma.04G210700, Glyma.11G165000, Glyma.03G159500, Glyma.05G095900, Glyma.U029300, Glyma.03G201800, Glyma.10G069300, Glyma.09G045800, Glyma.15G110700, Glyma.08G337600, Glyma.11G246400, Glyma.08G366800, Glyma.07G135700, Glyma.12G209100, Glyma.11G184600, Glyma.19G250400, Glyma.10G018200, Glyma.09G114200, Glyma.07G235500,
Glyma.18G066500, Glyma.02G245600, Glyma.08G334300, Glyma.09G014300, Glyma.12G063100, Glyma.19G093200, Glyma.02G247300, Glyma.18G192300, Glyma.01G208500, Glyma.01G229400, Glyma.13G232200, Glyma.11G200000, Glyma.03G057100, Glyma.01G228300, Glyma.13G236600, Glyma.02G291900, Glyma.14G016900, Glyma.13G239200, Glyma.03G063100, Glyma.06G289800, Glyma.01G213800, Glyma.06G116800, Glyma.20G123100, Glyma.15G145500, Glyma.11G130900,
Glyma.10G213600, Glyma.01G212300, Glyma.13G101900, Glyma.10G270300, Glyma.13G272600, Glyma.04G244900, Glyma.11G066900, Glyma.01G190300, Glyma.16G144700, Glyma.04G254500, Glyma.11G228200, Glyma.10G009200, Glyma.07G231800, Glyma.09G245300, Glyma.03G020700, Glyma.07G257700, Glyma.11G251300, Glyma.18G072600, Glyma.06G257800, Glyma.04G210200, Glyma.03G252800, Glyma.04G217400, Glyma.13G011700, Glyma.10G073300, Glyma.19G260900,
Glyma.13G328600, Glyma.01G182700, Glyma.15G187500, Glyma.02G183100, Glyma.10G160000, Glyma.02G279400, Glyma.01G156700, Glyma.03G128800, Glyma.15G201900, Glyma.02G133400, Glyma.16G080300, Glyma.03G015500, Glyma.03G178500, Glyma.20G177200, Glyma.04G178600, Glyma.15G101100, Glyma.18G202100, Glyma.01G195400, Glyma.07G221700, Glyma.18G025800, Glyma.01G041600, Glyma.09G110400, Glyma.09G240900, Glyma.17G079700, Glyma.02G062300,
Glyma.03G136200, Glyma.20G055900, Glyma.08G059400, Glyma.05G021300, Glyma.13G334400, Glyma.11G139500, Glyma.18G208900, Glyma.13G126400, Glyma.15G070100, Glyma.02G146600, Glyma.13G258600, Glyma.14G143100, Glyma.13G131300, Glyma.04G087300, Glyma.11G182200, Glyma.13G028400, Glyma.11G051300, Glyma.17G058200, Glyma.16G066200, Glyma.17G243400, Glyma.04G203700, Glyma.17G128200, Glyma.01G174900, Glyma.13G113300, Glyma.18G062500,
Glyma.14G129100, Glyma.20G159800, Glyma.14G177400, Glyma.03G234800, Glyma.U034200, Glyma.06G230200, Glyma.13G084900, Glyma.02G019300, Glyma.U013300, Glyma.17G015400, Glyma.02G215300, Glyma.18G178000, Glyma.15G005900, Glyma.12G025000, Glyma.06G206800, Glyma.13G254500, Glyma.09G169400, Glyma.02G192700, Glyma.05G198600, Glyma.U020600, Glyma.02G233600, Glyma.15G171800, Glyma.17G048000, Glyma.10G003400, Glyma.05G017800,
Glyma.07G035300, Glyma.05G038000, Glyma.18G001300, Glyma.20G031900, Glyma.03G071600, Glyma.19G179300, Glyma.03G223800, Glyma.11G256900, Glyma.02G272900, Glyma.01G244700, Glyma.11G211300, Glyma.08G240900, Glyma.11G154000, Glyma.04G043400, Glyma.06G122600, Glyma.09G166900, Glyma.02G190100, Glyma.17G134500, Glyma.08G250800, Glyma.10G048900, Glyma.08G141700, Glyma.08G299200, Glyma.06G021100, Glyma.06G122900, Glyma.06G033300,
Glyma.01G150100, Glyma.08G255800, Glyma.13G193600, Glyma.15G158300, Glyma.06G093800, Glyma.10G044200, Glyma.17G083100, Glyma.04G089100, Glyma.06G136800, Glyma.06G283600, Glyma.02G115700, Glyma.18G186900, Glyma.01G042900, Glyma.04G251700, Glyma.08G270800, Glyma.07G029200, Glyma.16G057800, Glyma.13G292200, Glyma.12G025100, Glyma.17G005600, Glyma.07G079200, Glyma.05G004000, Glyma.03G258600, Glyma.19G250800, Glyma.15G167700,
Glyma.10G079400, Glyma.13G361900, Glyma.16G035100, Glyma.19G024600, Glyma.07G212100, Glyma.18G258800, Glyma.12G115700, Glyma.04G217500, Glyma.15G179300, Glyma.01G245000, Glyma.04G210000, Glyma.16G121200, Glyma.09G081900, Glyma.11G056700, Glyma.15G255500, Glyma.11G255100, Glyma.15G266600, Glyma.17G103900, Glyma.20G115200, Glyma.08G202100, Glyma.11G188100, Glyma.08G155900, Glyma.19G228000, Glyma.07G009500, Glyma.U029400,
Glyma.12G207000, Glyma.20G194300, Glyma.05G096300, Glyma.14G089400, Glyma.06G076600, Glyma.08G107200, Glyma.12G088000, Glyma.17G109500, Glyma.13G293300, Glyma.03G002400, Glyma.13G361100, Glyma.04G026800, Glyma.10G112600, Glyma.14G172300, Glyma.11G178400, Glyma.14G018100, Glyma.16G203800, Glyma.18G201900, Glyma.06G111100, Glyma.10G027000, Glyma.09G210500, Glyma.18G093200, Glyma.08G279800, Glyma.20G185000, Glyma.15G234500,
Glyma.13G038700, Glyma.05G002300, Glyma.04G089300, Glyma.09G283000, Glyma.15G158100, Glyma.04G223400, Glyma.13G280000, Glyma.13G134800, Glyma.03G215600, Glyma.20G215800, Glyma.04G213100, Glyma.14G090600, Glyma.15G231900, Glyma.02G156700, Glyma.07G125300, Glyma.08G141800, Glyma.19G140400, Glyma.13G083400, Glyma.10G178900, Glyma.05G143200, Glyma.07G081600, Glyma.06G000900, Glyma.10G220700, Glyma.10G274600, Glyma.18G298400,
Glyma.12G162700, Glyma.07G165600, Glyma.10G159900, Glyma.10G014100, Glyma.06G074800, Glyma.11G201900, Glyma.14G197400, Glyma.03G195900, Glyma.15G080500, Glyma.01G070000, Glyma.02G225100, Glyma.18G288000, Glyma.19G257200, Glyma.03G167600, Glyma.09G144600, Glyma.14G216400, Glyma.18G252000, Glyma.02G131300, Glyma.14G086300, Glyma.01G211900, Glyma.09G080900, Glyma.16G086300, Glyma.06G165800, Glyma.02G001900, Glyma.07G058400,
Glyma.13G243600, Glyma.06G118200, Glyma.01G190600, Glyma.06G156000, Glyma.13G239300, Glyma.20G165800, Glyma.19G131200, Glyma.06G150800, Glyma.13G021800, Glyma.08G333700, Glyma.10G024300, Glyma.01G078600, Glyma.07G037400, Glyma.12G139700, Glyma.10G117900, Glyma.06G069500, Glyma.06G148400, Glyma.12G043300, Glyma.10G011800, Glyma.13G020000, Glyma.18G007800, Glyma.20G233300, Glyma.17G053200, Glyma.11G012200, Glyma.05G129900,
Glyma.02G149600, Glyma.06G309300, Glyma.16G083400, Glyma.20G203600, Glyma.06G151000, Glyma.13G012200, Glyma.07G020300, Glyma.19G122700, Glyma.06G234200, Glyma.03G019700, Glyma.06G093700, Glyma.06G007500, Glyma.11G075500, Glyma.04G200100, Glyma.05G169000, Glyma.15G040400, Glyma.15G051100, Glyma.15G115800, Glyma.17G064200, Glyma.02G025300, Glyma.02G030100, Glyma.10G230800, Glyma.02G089400, Glyma.07G147400, Glyma.02G080400,
Glyma.16G120200, Glyma.20G115100, Glyma.11G068300, Glyma.04G052900, Glyma.15G060200, Glyma.18G214200, Glyma.06G305900, Glyma.07G052300, Glyma.03G141300, Glyma.13G107900, Glyma.07G237600, Glyma.16G056500, Glyma.10G295900, Glyma.13G111700, Glyma.09G194600, Glyma.10G160400, Glyma.02G157000, Glyma.10G205400, Glyma.13G368800, Glyma.02G206100, Glyma.01G179200, Glyma.05G232700, Glyma.16G139600, Glyma.12G029500, Glyma.13G012900,
Glyma.07G264000, Glyma.17G038400, Glyma.08G215900, Glyma.04G062800, Glyma.06G030200, Glyma.16G098000, Glyma.02G300700, Glyma.19G007900, Glyma.16G062300, Glyma.14G223900, Glyma.03G169400, Glyma.05G184100, Glyma.14G077200, Glyma.08G192600, Glyma.01G190900, Glyma.08G044600, Glyma.06G304400, Glyma.07G004800, Glyma.02G160700, Glyma.02G193600, Glyma.07G011100, Glyma.05G086100, Glyma.03G001900, Glyma.16G009200, Glyma.06G150900,
Glyma.09G274300, Glyma.10G213800, Glyma.12G025200, Glyma.12G220100, Glyma.06G052100, Glyma.08G075000, Glyma.01G010600, Glyma.03G156600, Glyma.08G252600, Glyma.02G241100, Glyma.04G065500, Glyma.01G190500, Glyma.12G027800, Glyma.19G158900, Glyma.17G060900, Glyma.12G207100, Glyma.02G027500, Glyma.18G207300, Glyma.09G212100, Glyma.09G231200, Glyma.20G014500, Glyma.10G285300, Glyma.15G185900, Glyma.15G198900, Glyma.09G079100,
Glyma.13G311900, Glyma.10G190100, Glyma.11G225100, Glyma.02G305000, Glyma.08G107900, Glyma.19G196200, Glyma.19G008900, Glyma.11G140300, Glyma.02G248700, Glyma.08G027400, Glyma.01G009600, Glyma.13G192400, Glyma.03G106200, Glyma.16G086400, Glyma.04G007700, Glyma.09G225500, Glyma.18G185600, Glyma.17G155500, Glyma.07G071300, Glyma.03G011800, Glyma.04G084400, Glyma.09G052000, Glyma.07G207600, Glyma.20G097300, Glyma.07G242600,
Glyma.U039600, Glyma.11G086300, Glyma.17G125800, Glyma.06G135700, Glyma.02G094800, Glyma.12G073300, Glyma.03G097000, Glyma.19G193200, Glyma.15G012000, Glyma.03G057200, Glyma.07G211600, Glyma.08G333800, Glyma.17G106000, Glyma.08G239500, Glyma.17G010100, Glyma.04G238000, Glyma.18G240200, Glyma.02G230300, Glyma.20G190200, Glyma.04G088500, Glyma.03G186500, Glyma.11G088800, Glyma.18G157600, Glyma.18G089600, Glyma.19G047100,
Glyma.01G088500, Glyma.11G158400, Glyma.09G006300, Glyma.12G011100, Glyma.12G106400, Glyma.12G206400, Glyma.05G113900, Glyma.17G240400, Glyma.18G117700, Glyma.18G024200, Glyma.17G058600, Glyma.06G116700, Glyma.14G223800, Glyma.03G103800, Glyma.02G248600, Glyma.09G073000, Glyma.U022100, Glyma.10G136800, Glyma.08G040600, Glyma.05G178600, Glyma.09G149500, Glyma.09G121900, Glyma.14G168800, Glyma.09G133600, Glyma.13G242200,
Glyma.13G204200, Glyma.12G139200, Glyma.06G144300, Glyma.03G121200, Glyma.04G157100, Glyma.08G103200, Glyma.18G030800, Glyma.13G106200, Glyma.07G005000, Glyma.18G029200, Glyma.02G132400, Glyma.18G010800, Glyma.20G171400, Glyma.09G031800, Glyma.02G170100, Glyma.04G190600, Glyma.01G159900, Glyma.12G043200, Glyma.12G230300, Glyma.05G184000, Glyma.09G201700, Glyma.15G101200, Glyma.05G120500, Glyma.05G202000, Glyma.16G013300,
Glyma.15G271300, Glyma.12G002300, Glyma.12G221400, Glyma.07G082600, Glyma.13G020300, Glyma.08G318200, Glyma.14G045400, Glyma.17G164800, Glyma.05G007400

Regulon: Glyma.13G236600 targets
